S-adenosyl-L-methionine biosynthesis in Tenacibaculum gallaicum

Class: Amino-acid biosynthesis. Proteins placed by automatic annotation (unreviewed entries).

Sub-pathway: S-adenosyl-L-methionine from L-methionine
Step 1 of 1: methionine adenosyltransferase (EC 2.5.1.6). Genes: metK (C7448_11511, A0A3E0HDL0)
  L-methionine + ATP + H2O = S-adenosyl-L-methionine + phosphate + diphosphate [RHEA:21080]
